Reactions with no subsystem in Leminorella grimontii ATCC 33999
Subsystem of AGORA2 Leminorella grimontii ATCC 33999, a genome-scale metabolic model of Leminorella grimontii ATCC 33999, version 2.01. It holds 1 reaction.

1. biomass380
   0.0030965 10-Formyltetrahydrofolate + 0.0030965 2-Demethylmenaquinone 8 + 0.0030965 5-Methyltetrahydrofolate + 0.0030965 acyl carrier protein + 0.025011 Peptidoglycan polymer (n subunits) + 0.0030965 Adenosylcobalamin + 0.42793 L-alanine + 0.0030965 S-Adenosyl-L-methionine + 0.2467 L-arginine + 0.20083 L-asparagine + 0.20083 L-aspartate + 40.1102 ATP + 0.0030965 calcium(2+) + 0.0030965 Chloride + 0.010648 cardiolipin (tetraoctadecanoyl, n-C18:0) + 0.010648 cardiolipin (14-methyl-hexadecanoyl, anteiso-C17) + 0.010648 cardiolipin (15-methyl-hexadecanoyl, iso-C17) + 0.0030965 CoA + 0.0030965 Co2+ + 0.025011 core oligosaccharide lipid A + 0.084104 CTP + 0.0030965 Cu2+ + 0.076146 L-cysteine + 0.014782 dATP + 0.017258 dCTP + 0.017258 dGTP + DNA replication + 0.02504 dTDP-L-rhamnose + 0.014782 dTTP + 0.0030965 FAD + 0.0030965 Fe2+ + 0.0030965 Fe3+ + 0.21909 L-glutamine + 0.21909 L-glutamate + 0.50987 Glycine + 0.0030965 Reduced glutathione + 0.13541 GTP + 35.5403 H2O + 0.079264 L-histidine + 0.2418 L-isoleucine + 0.0030965 potassium + 0.02504 KDO(2)-lipid IV(A) with laurate + 0.37539 L-leucine + 0.28544 L-lysine + 0.1278 L-methionine + 0.0030965 magnesium + 0.0030965 Mn2+ + 0.0030965 Menaquinone 8 + 0.0030965 NAD+ + 0.0030965 NADP+ + 0.010648 phosphatidylethanolamine (dioctadecanoyl, n-C18:0) + 0.010648 Phosphatidylethanolamine (14-methyl-hexadecanoyl, anteiso-C17) + 0.010648 Phosphatidylethanolamine (15-methyl-hexadecanoyl, iso-C17) + 0.010648 Phosphatidylglycerol (dioctadecanoyl, n-C18:0) + 0.010648 Phosphatidylglycerol (14-methyl-hexadecanoyl, anteiso-C17) + 0.010648 Phosphatidylglycerol (15-methyl-hexadecanoyl, iso-C17) + 0.15452 L-phenylalanine + 0.0030965 Protoheme + 0.18435 L-proline + Protein biosynthesis + 0.0030965 Putrescine + 0.0030965 Pyridoxal 5-phosphate + 0.0030965 Ubiquinone-8 + 0.0030965 Riboflavin + RNA transcription + 0.17946 L-serine + 0.0030965 Siroheme + 0.0030965 sulfate + 0.0030965 Spermidine + 0.0030965 5,6,7,8-Tetrahydrofolate + 0.0030965 Thiamine diphosphate + 0.21107 L-threonine + 0.047202 L-tryptophan + 0.12068 L-tyrosine + 0.025011 Undecaprenyl diphosphate + 0.090832 UTP + 0.35223 L-valine + 0.0030965 Zinc → 0.025011 Peptidoglycan polymer (n-1 subunits) + 40 ADP + 0.0030965 apoprotein + Produced biomass + 0.0030965 Cobinamide + 0.0030965 5,6-Dimethylbenzimidazole + 40 H+ + 39.9969 phosphate + 0.4846 Diphosphate  (cytoplasm)